Organism: Zea mays
Source: MapMan bin assignment (MapMan store resource 537)

Genes assigned to this bin (2):
- LOC100279276 (uncharacterized LOC100279276)
- LOC100285267 (vacuolar protein sorting 35)

MapMan bin: Vesicle trafficking > retrograde trafficking > Retromer-mediated protein recycling > Retromer complex > component VPS35
Identifier: 22.2.4.1.1
Parent bin: Vesicle trafficking > retrograde trafficking > Retromer-mediated protein recycling > Retromer complex
